7-cyano-7-deazaguanine biosynthesis in Streptomyces violaceusniger

Class: Purine metabolism. Proteins placed by automatic annotation (unreviewed entries).

Member: 6-carboxytetrahydropterin synthase (EC 4.1.2.50). Genes: SVIO_030010 (A0A4D4L184)
  7,8-dihydroneopterin 3'-triphosphate + H2O = 6-carboxy-5,6,7,8-tetrahydropterin + triphosphate + acetaldehyde + 2 H(+) [RHEA:27966]
